Organism: Trichophyton benhamiae CBS 112371. Proteins placed by automatic annotation (unreviewed entries).

Sub-pathway: sulfite from sulfate
Step 1 of 3: sulfate adenylyltransferase (EC 2.7.7.4); adenylyl-sulfate kinase (EC 2.7.1.25). Genes: MET3 (ARB_07278, D4ASR3)
  sulfate + ATP + H(+) = adenosine 5'-phosphosulfate + diphosphate [RHEA:18133]
  adenosine 5'-phosphosulfate + ATP = 3'-phosphoadenylyl sulfate + ADP + H(+) [RHEA:24152]

Pathway: hydrogen sulfide biosynthesis (sulfur metabolism) in Trichophyton benhamiae CBS 112371.
